Pathway: Sphingolipid signaling pathway - Microtus oregoni (creeping vole)
KEGG pathway morg04071
Organism: Microtus oregoni (creeping vole) (Eukaryotes > Animals > Mammals > Rodents)
Projected from a reference pathway through KEGG orthologs, so not all of it need apply to this organism.
Class: Environmental Information Processing > Signal transduction

## Interactions and regulation (reference wiring, genes placed by orthology)
- Tnf activates Tnfrsf1a.
- Tnfrsf1a activates Nsmaf and Tradd.
- Tradd activates Traf2.
- Traf2 indirectly activates Sphk1/Sphk2.
- Nsmaf activates Smpd2.
- Peroxynitrite indirectly activates Smpd1.
- Adenosine activates Adora1/Bdkrb2/Oprd1.
- Adora1/Bdkrb2/Oprd1 activates Gnai3 group (Gnai3, Gnai2, 121434752 [GNAI], 121437910 [GNAI], 121458947 [GNAI]).
- Gnai3 group activates Plcb3 group (Plcb3, Plcb1, Plcb4, Plcb2).
- Plcb3 group indirectly activates Prkce.
- Prkce activates Sphk1/Sphk2.
- Fcer1a group (Fcer1a, Ms4a2, 121442066 [FCER1G], 121455076 [FCER1G]) binds Fyn.
- Fyn activates 121447346 [GAB2]/121458898 [GAB2].
- 121447346 [GAB2]/121458898 [GAB2] activates Pik3ca group (Pik3ca, Pik3cb, Pik3r1, Pik3r2, 121441780 [PIK3CA_B_D], 121448116 [PIK3CA_B_D], 121448002 [PIK3R1_2_3]).
- Pik3ca group activates Phosphatidylinositol-3,4,5-trisphosphate.
- Phosphatidylinositol-3,4,5-trisphosphate activates Pld1/Pld2.
- Pld1/Pld2 activates Sphk1/Sphk2.
- N-Acylsphingosine activates Ctsd, Map3k5, 121443525 [PRKCZ]/121448043 [PRKCZ] and Ppp2ca group (Ppp2ca, Ppp2cb, Ppp2r1b, Ppp2r1a, Ppp2r2c, Ppp2r2a, Ppp2r2d, Ppp2r3c, Ppp2r3b, Ppp2r3a, Ppp2r5c, Ppp2r5a, Ppp2r5d, Ppp2r5e, Ppp2r5b, 121442259 [PPP2R2], 121453633 [PPP2R2], 121458392 [PPP2R2]).
- Map3k5 activates Mapk10/Mapk8/Mapk9 and Mapk14 group (Mapk14, Mapk13, Mapk12, Mapk11).
- Mapk14 group indirectly activates Bax.
- Mapk14 group inhibits Akt1/Akt3/Akt2.
- Akt1/Akt3/Akt2 activates Bcl2.
- Bcl2 binds Tp53.
- Mapk10/Mapk8/Mapk9 indirectly activates Bax.
- Ctsd indirectly activates Bid.
- Bid activates Bax.
- 121443525 [PRKCZ]/121448043 [PRKCZ] inhibits Akt1/Akt3/Akt2.
- Ppp2ca group inhibits Akt1/Akt3/Akt2 and Bcl2 by dephosphorylation.
- Kng1/121464990 [KNG] activates Adora1/Bdkrb2/Oprd1.
- Mapk3/Mapk1 activates Sphk1/Sphk2.
- Sphingosine 1-phosphate activates S1pr1, S1pr2, S1pr4 and S1pr5.
- S1pr2 activates Gnai3 group, Gnaq and Gna13/121445951 [GNA12]/121464859 [GNA12].
- Gnai3 group activates Hras/Kras/Nras and Pik3ca group.
- Hras/Kras/Nras activates Raf1.
- Raf1 activates Map2k1/Map2k2 by phosphorylation.
- Map2k1/Map2k2 activates Mapk3/Mapk1 by phosphorylation.
- Pik3ca group activates Rac1 group (Rac1, Rac2, 121444055 [RAC3], 121444624 [RAC3]).
- Phosphatidylinositol-3,4,5-trisphosphate activates Pdpk1.
- Pdpk1 activates Akt1/Akt3/Akt2.
- Akt1/Akt3/Akt2 activates Nos3 by phosphorylation.
- Nos3 activates Nitric oxide.
- Plcb3 group activates D-myo-Inositol 1,4,5-trisphosphate and Diacylglycerol.
- Diacylglycerol activates Prkca/Prkcb/Prkcg.
- Gnaq activates Plcb3 group.
- Gna13/121445951 [GNA12]/121464859 [GNA12] activates Rhoa/121439342 [RHOA].
- Rhoa/121439342 [RHOA] activates 121443343 [ROCK1] group (121443343 [ROCK1], 121453250 [ROCK1], 121432519 [ROCK2], 121438936 [ROCK2]).
- 121443343 [ROCK1] group activates Pten and Nfkb1/Rela.
- S1pr1 activates Gnai3 group.
- S1pr5 activates Gnai3 group and Gna13/121445951 [GNA12]/121464859 [GNA12].
- S1pr4 activates Gnai3 group and Gna13/121445951 [GNA12]/121464859 [GNA12].

## Genes
- 121444498: serine palmitoyltransferase 1 [K00654; EC 2.3.1.50]
- Sptlc2 (121452523): serine palmitoyltransferase 2 [K00654; EC 2.3.1.50]
- 121453660: serine palmitoyltransferase 1 [K00654; EC 2.3.1.50]
- Sptlc3 (121460518): serine palmitoyltransferase 3 [K00654; EC 2.3.1.50]
- 121441780: phosphatidylinositol 4,5-bisphosphate 3-kinase catalytic subunit delta isoform-like [K00922; EC 2.7.1.153]
- 121448116: phosphatidylinositol 4,5-bisphosphate 3-kinase catalytic subunit delta isoform isoform X1 [K00922; EC 2.7.1.153]
- Pik3ca (121453059): phosphatidylinositol 4,5-bisphosphate 3-kinase catalytic subunit alpha isoform [K00922; EC 2.7.1.153]
- Pik3cb (121464321): phosphatidylinositol 4,5-bisphosphate 3-kinase catalytic subunit beta isoform isoform X1 [K00922; EC 2.7.1.153]
- Pten (121454138): phosphatidylinositol 3,4,5-trisphosphate 3-phosphatase and dual-specificity protein phosphatase PTEN [K01110; EC 3.1.3.16, 3.1.3.48, 3.1.3.67]
- Pld1 (121452721): phospholipase D1 isoform X1 [K01115; EC 3.1.4.4]
- Pld2 (121456999): phospholipase D2 isoform X1 [K01115; EC 3.1.4.4]
- Ctsd (121458012): cathepsin D [K01379; EC 3.4.23.5]
- Acer2 (121448499): alkaline ceramidase 2 [K01441; EC 3.5.1.23]
- Acer1 (121459684): alkaline ceramidase 1 [K01441; EC 3.5.1.23]
- Sgpl1 (121450842): sphingosine-1-phosphate lyase 1 [K01634; EC 4.1.2.27]
- Bax (121449799): apoptosis regulator BAX isoform X1 [K02159]
- Bcl2 (121445969): apoptosis regulator Bcl-2 [K02161]
- Nfkb1 (121450269): nuclear factor NF-kappa-B p105 subunit isoform X1 [K02580]
- 121448002: phosphatidylinositol 3-kinase regulatory subunit gamma isoform X1 [K02649]
- Pik3r1 (121455952): phosphatidylinositol 3-kinase regulatory subunit alpha isoform X1 [K02649]
- Pik3r2 (121462841): phosphatidylinositol 3-kinase regulatory subunit beta [K02649]
- Prkca (121436286): protein kinase C alpha type [K02677; EC 2.7.11.13]
- Hras (121458090): GTPase HRas [K02833]
- Tnf (121435312): tumor necrosis factor isoform X1 [K03156]
- Tnfrsf1a (121435813): LOW QUALITY PROTEIN: tumor necrosis factor receptor superfamily member 1A [K03158]
- Tradd (121447075): tumor necrosis factor receptor type 1-associated DEATH domain protein [K03171]
- Traf2 (121463096): TNF receptor-associated factor 2 [K03173; EC 2.3.2.27]
- Ppp2r1b (121438281): serine/threonine-protein phosphatase 2A 65 kDa regulatory subunit A beta isoform isoform X1 [K03456]
- Ppp2r1a (121449197): serine/threonine-protein phosphatase 2A 65 kDa regulatory subunit A alpha isoform [K03456]
- 121464990: T-kininogen 2-like [K03898]
- Kng1 (121465076): kininogen-1 isoform X1 [K03898]
- Bdkrb2 (121434492): bradykinin receptor B2 [K03916]
- Oprd1 (121448165): delta-type opioid receptor [K04213]
- Adora1 (121445962): adenosine receptor A1 [K04265]
- S1pr1 (121452049): sphingosine 1-phosphate receptor 1 [K04288]
- S1pr2 (121451633): sphingosine 1-phosphate receptor 2 [K04292]
- S1pr4 (121459775): sphingosine 1-phosphate receptor 4 [K04293]
- S1pr5 (121451683): sphingosine 1-phosphate receptor 5 [K04295]
- 121445951: guanine nucleotide-binding protein subunit alpha-12 [K04346]
- 121464859: guanine nucleotide-binding protein subunit alpha-12 [K04346]
- Ppp2r2c (121436473): protein phosphatase 2, regulatory subunit B, gamma isoform X1 [K04354]
- 121442259: serine/threonine-protein phosphatase 2A 55 kDa regulatory subunit B beta isoform isoform X1 [K04354]
- 121453633: serine/threonine-protein phosphatase 2A 55 kDa regulatory subunit B beta isoform isoform X1 [K04354]
- Ppp2r2a (121457440): serine/threonine-protein phosphatase 2A 55 kDa regulatory subunit B alpha isoform [K04354]
- Ppp2r2d (121457507): serine/threonine-protein phosphatase 2A 55 kDa regulatory subunit B delta isoform isoform X1 [K04354]
- 121458392: serine/threonine-protein phosphatase 2A 55 kDa regulatory subunit B delta isoform-like [K04354]
- Raf1 (121443425): RAF proto-oncogene serine/threonine-protein kinase isoform X1 [K04366; EC 2.7.11.1]
- Map2k1 (121466018): dual specificity mitogen-activated protein kinase kinase 1 [K04368; EC 2.7.12.2]
- Map2k2 (121459389): dual specificity mitogen-activated protein kinase kinase 2 [K04369; EC 2.7.12.2]
- Mapk3 (121458143): mitogen-activated protein kinase 3 [K04371; EC 2.7.11.24]
- Mapk1 (121464725): mitogen-activated protein kinase 1 [K04371; EC 2.7.11.24]
- Ppp2ca (121457153): serine/threonine-protein phosphatase 2A catalytic subunit alpha isoform [K04382; EC 3.1.3.16]
- Ppp2cb (121462294): serine/threonine-protein phosphatase 2A catalytic subunit beta isoform isoform X1 [K04382; EC 3.1.3.16]
- Rac1 (121464919): ras-related C3 botulinum toxin substrate 1 [K04392]
- Map3k5 (121449186): mitogen-activated protein kinase kinase kinase 5 [K04426; EC 2.7.11.25]
- Mapk10 (121440925): mitogen-activated protein kinase 10 isoform X1 [K04440; EC 2.7.11.24]
- Mapk8 (121455025): mitogen-activated protein kinase 8 isoform X1 [K04440; EC 2.7.11.24]
- Mapk9 (121456117): mitogen-activated protein kinase 9 isoform X1 [K04440; EC 2.7.11.24]
- Mapk14 (121435212): mitogen-activated protein kinase 14 isoform X1 [K04441; EC 2.7.11.24]
- Mapk13 (121435574): mitogen-activated protein kinase 13 [K04441; EC 2.7.11.24]
- Mapk12 (121461212): mitogen-activated protein kinase 12 isoform X1 [K04441; EC 2.7.11.24]
- Mapk11 (121461365): mitogen-activated protein kinase 11 isoform X1 [K04441; EC 2.7.11.24]
- Tp53 (121456449): cellular tumor antigen p53 isoform X1 [K04451]
- Akt1 (121434429): RAC-alpha serine/threonine-protein kinase [K04456; EC 2.7.11.1]
- Akt3 (121435875): RAC-gamma serine/threonine-protein kinase isoform X1 [K04456; EC 2.7.11.1]
- Akt2 (121449224): RAC-beta serine/threonine-protein kinase isoform X1 [K04456; EC 2.7.11.1]
- 121439342: transforming protein RhoA-like isoform X1 [K04513]
- Rhoa (121464173): transforming protein RhoA [K04513]
- 121443343: Rho-associated protein kinase 1 [K04514; EC 2.7.11.39]
- 121453250: Rho-associated protein kinase 1 [K04514; EC 2.7.11.39]
- 121434752: guanine nucleotide-binding protein G(i) subunit alpha-1 [K04630]
- 121437910: guanine nucleotide-binding protein G(i) subunit alpha-3 [K04630]
- Gnai3 (121446778): guanine nucleotide-binding protein G(i) subunit alpha-3 [K04630]
- 121458947: guanine nucleotide-binding protein G(i) subunit alpha-1 [K04630]
- Gnai2 (121464390): guanine nucleotide-binding protein G(i) subunit alpha-2 [K04630]
- Gnaq (121454687): guanine nucleotide-binding protein G(q) subunit alpha [K04634]
- Gna13 (121436098): guanine nucleotide-binding protein subunit alpha-13 [K04639]
- Cers1 (121462603): ceramide synthase 1 [K04710; EC 2.3.1.299]
- Degs2 (121434274): sphingolipid delta(4)-desaturase/C4-monooxygenase DES2 [K04712; EC 1.14.19.17, 1.14.18.5]
- 121435904: sphingolipid delta(4)-desaturase DES1-like [K04712; EC 1.14.19.17, 1.14.18.5]
- Degs1 (121435931): sphingolipid delta(4)-desaturase DES1 [K04712; EC 1.14.19.17, 1.14.18.5]
- Sgms2 (121448507): phosphatidylcholine:ceramide cholinephosphotransferase 2 [K04714; EC 2.7.8.27, 2.7.8.48, 3.1.4.62]
- Sgms1 (121453974): phosphatidylcholine:ceramide cholinephosphotransferase 1 [K04714; EC 2.7.8.27, 2.7.8.48, 3.1.4.62]
- Sgpp1 (121452527): sphingosine-1-phosphate phosphatase 1 [K04716; EC 3.1.3.114]
- Sgpp2 (121447305): sphingosine-1-phosphate phosphatase 2 isoform X1 [K04717; EC 3.1.3.114]
- Sphk1 (121436240): sphingosine kinase 1 isoform X1 [K04718; EC 2.7.1.91]
- Sphk2 (121457079): sphingosine kinase 2 [K04718; EC 2.7.1.91]
- Bid (121443582): BH3 interacting domain death agonist [K04726]
- Rela (121454688): transcription factor p65 isoform X1 [K04735]
- Abcc1 (121463637): ATP-binding cassette, subfamily C (CFTR/MRP), member 1 [K05665; EC 7.6.2.3]
- Fyn (121449300): tyrosine-protein kinase Fyn isoform X1 [K05703; EC 2.7.10.2]
- Plcb3 (121454560): 1-phosphatidylinositol 4,5-bisphosphate phosphodiesterase beta-3 [K05858; EC 3.1.4.11]
- Plcb1 (121460033): 1-phosphatidylinositol 4,5-bisphosphate phosphodiesterase beta-1 isoform X1 [K05858; EC 3.1.4.11]
- Plcb4 (121460541): 1-phosphatidylinositol 4,5-bisphosphate phosphodiesterase beta-4 isoform X1 [K05858; EC 3.1.4.11]
- Plcb2 (121465646): 1-phosphatidylinositol 4,5-bisphosphate phosphodiesterase beta-2 isoform X1 [K05858; EC 3.1.4.11]
- Pdpk1 (121463628): 3-phosphoinositide-dependent protein kinase 1 [K06276; EC 2.7.11.1]
- Kras (121466497): GTPase KRas isoform X1 [K07827]
- Nras (121437938): GTPase NRas [K07828]
- Rac2 (121461239): ras-related C3 botulinum toxin substrate 2 [K07860]
- 121444055: Ras-related C3 botulinum toxin substrate 3 [K07861]
- 121444624: Ras-related C3 botulinum toxin substrate 3 [K07861]
- 121442066: high affinity immunoglobulin epsilon receptor subunit gamma-like [K07983]
- 121455076: high affinity immunoglobulin epsilon receptor subunit gamma [K07983]
- Fcer1a (121442007): high affinity immunoglobulin epsilon receptor subunit alpha [K08089]
- Ms4a2 (121454667): high affinity immunoglobulin epsilon receptor subunit beta isoform X1 [K08090]
- 121447346: GRB2-associated-binding protein 2 [K08091]
- 121458898: GRB2-associated-binding protein 2 [K08091]
- Ppp2r3c (121452278): serine/threonine-protein phosphatase 2A regulatory subunit B'' subunit gamma [K11583]
- Ppp2r3b (121455096): serine/threonine-protein phosphatase 2A regulatory subunit B'' subunit beta isoform X1 [K11583]
- Ppp2r3a (121464273): serine/threonine-protein phosphatase 2A regulatory subunit B'' subunit alpha isoform X1 [K11583]
- Ppp2r5c (121434405): serine/threonine-protein phosphatase 2A 56 kDa regulatory subunit gamma isoform isoform X1 [K11584]
- Ppp2r5a (121435833): serine/threonine-protein phosphatase 2A 56 kDa regulatory subunit alpha isoform [K11584]
- Ppp2r5d (121450864): serine/threonine-protein phosphatase 2A 56 kDa regulatory subunit delta isoform isoform X1 [K11584]
- Ppp2r5e (121452145): serine/threonine-protein phosphatase 2A 56 kDa regulatory subunit epsilon isoform [K11584]
- Ppp2r5b (121454177): serine/threonine-protein phosphatase 2A 56 kDa regulatory subunit beta isoform [K11584]
- Asah1 (121442819): acid ceramidase isoform X1 [K12348; EC 3.5.1.23]
- Asah2 (121454443): neutral ceramidase isoform X1 [K12349; EC 3.5.1.23]
- Smpd1 (121458046): sphingomyelin phosphodiesterase [K12350; EC 3.1.4.12]
- Smpd2 (121449415): sphingomyelin phosphodiesterase 2 isoform X1 [K12351; EC 3.1.4.12]
- Nos3 (121439958): nitric oxide synthase, endothelial [K13242; EC 1.14.13.39]
- 121432519: Rho-associated protein kinase 2 [K17388; EC 2.7.11.39]
- 121438936: Rho-associated protein kinase 2 [K17388; EC 2.7.11.39]
- Prkce (121432846): protein kinase C epsilon type isoform X1 [K18050; EC 2.7.11.13]
- 121443525: atypical protein kinase C zeta type [K18952; EC 2.7.11.13]
- 121448043: atypical protein kinase C zeta type [K18952; EC 2.7.11.13]
- Nsmaf (121451579): factor associated with neutral sphingomyelinase activation [K18953]
- Prkcb (121458065): protein kinase C beta type [K19662; EC 2.7.11.13]
- Prkcg (121449728): protein kinase C gamma type [K19663; EC 2.7.11.13]
- Cers6 (121433167): ceramide synthase 6 isoform X1 [K23727; EC 2.3.1.291]
- Cers5 (121441512): LOW QUALITY PROTEIN: ceramide synthase 5 [K23727; EC 2.3.1.291]
- 121437841: ceramide synthase 2 [K24621; EC 2.3.1.297]
- 121450503: ceramide synthase 2 [K24621; EC 2.3.1.297]
- Cers4 (121465122): ceramide synthase 4 [K24621; EC 2.3.1.297]
- Cers3 (121450848): ceramide synthase 3 [K24622; EC 2.3.1.297, 2.3.1.298]
- Sptssa (121452589): serine palmitoyltransferase small subunit [K26384]
- Sptssb (121452998): serine palmitoyltransferase small subunit [K26384]
